Organism: Solanum tuberosum
Source: MapMan bin assignment (Mercator4 v7, UniTato)

1 (1):
Soltu.DM.04G016860

*(OTU2) (1):
Soltu.DM.07G026250

*(OTU3-4) (3):
Soltu.DM.01G032440, Soltu.DM.09G000730, Soltu.DM.11G005240

*(OTU5) (1):
Soltu.DM.04G023070

*(OTU6-12) (10):
Soltu.DM.06G029610, Soltu.DM.10G023840, Soltu.DM.03G005830, Soltu.DM.09G005580, Soltu.DM.04G018020, Soltu.DM.11G022080, Soltu.DM.07G014240, Soltu.DM.05G016670, Soltu.DM.11G023170, Soltu.DM.05G016680

MapMan bin: Protein homeostasis > ubiquitin-proteasome system > ubiquitin-fold protein deconjugation > UBQ deconjugation > OTU deubiquitinase activities
Identifier: 19.2.3.1.2
Parent bin: Protein homeostasis > ubiquitin-proteasome system > ubiquitin-fold protein deconjugation > UBQ deconjugation
Child terms with annotated genes: 19 > 2 > 3 > 1 > 2 > 1 (1); Protein homeostasis > ubiquitin-proteasome system > ubiquitin-fold protein deconjugation > UBQ deconjugation > OTU deubiquitinase activities > deubiquitinase *(OTU2) (1); Protein homeostasis > ubiquitin-proteasome system > ubiquitin-fold protein deconjugation > UBQ deconjugation > OTU deubiquitinase activities > deubiquitinase *(OTU3-4) (3); Protein homeostasis > ubiquitin-proteasome system > ubiquitin-fold protein deconjugation > UBQ deconjugation > OTU deubiquitinase activities > deubiquitinase *(OTU5) (1); Protein homeostasis > ubiquitin-proteasome system > ubiquitin-fold protein deconjugation > UBQ deconjugation > OTU deubiquitinase activities > deubiquitinase *(OTU6-12) (10)
